A KEGG organism pathway
Organism: Actinobacillus suis ATCC 33415 (Prokaryotes > Bacteria > other Gammaproteobacteria > Actinobacillus)
Genes are placed on KEGG's reference pathway by orthology. The organism may not use every step.

Reactions
- Benzoyl phosphate => Benzoate. Benzoyl phosphate + H2O <=> Benzoate + Orthophosphate (R01421, EC 3.6.1.7). Catalysed by acylphosphatase: ASU1_06465.
- Phenol => 4-Hydroxybenzoate. 4-Hydroxybenzoate <=> Phenol + CO2 (R01238, EC 4.1.1.61). Catalysed by flavin prenyltransferase: ASU1_03150.

Name of this pathway: Aminobenzoate degradation - Actinobacillus suis ATCC 33415
KEGG pathway ass00627
Class: Metabolism > Xenobiotics biodegradation and metabolism
